N-acetylmuramate degradation in Bacillus aquiflavi

Class: Amino-sugar metabolism. Proteins placed by automatic annotation (unreviewed entries).

Member: N-acetylmuramic acid 6-phosphate etherase (EC 4.2.1.126). Genes: murQ (G4D64_16965, A0A6B3W5X3)
  N-acetyl-D-muramate 6-phosphate + H2O = N-acetyl-D-glucosamine 6-phosphate + (R)-lactate [RHEA:26410]
